# Phytohormone action > brassinosteroid > perception and signal transduction > transcription factor (BES/BZR)

Organism: Brassica rapa
Source: MapMan bin assignment (PLAZA 5.0)

Genes assigned to this bin (12):
- BraA02t07238Z
- BraA03t15524Z
- BraA07t31902Z
- BraA01t01038Z
- BraA07t30547Z
- BraA03t13897Z
- BraA07t31613Z
- BraA09t41318Z
- BraA08t34918Z
- BraA08t33395Z
- BraA01t00201Z
- BraA06t24663Z

Identifier: 11.3.2.4
Parent bin: Phytohormone action > brassinosteroid > perception and signal transduction
